Pathway: Inositol phosphate metabolism - Polynucleobacter paludilacus
KEGG pathway ppal00562
Organism: Polynucleobacter paludilacus (Prokaryotes > Bacteria > Betaproteobacteria > Polynucleobacter)
Derived from the reference map by orthology, which does not show that the pathway is active here.
Class: Metabolism > Carbohydrate metabolism

## Reactions
* 1D-myo-Inositol 3-phosphate => myo-Inositol. 1D-myo-Inositol 3-phosphate + H2O <=> myo-Inositol + Orthophosphate (R01187, EC 3.1.3.25). Catalysed by myo-inositol-1(or 4)-monophosphatase: AOC06_04910.
* Inositol 1-phosphate => myo-Inositol. Inositol 1-phosphate + H2O <=> myo-Inositol + Orthophosphate (R01185, EC 3.1.3.25). Catalysed by myo-inositol-1(or 4)-monophosphatase: AOC06_04910.
* 3-Oxopropanoate => Acetyl-CoA. 3-Oxopropanoate + CoA + NAD+ <=> Acetyl-CoA + CO2 + NADH + H+ (R00705, EC 1.2.1.18, 1.2.1.27). Catalysed by malonate-semialdehyde dehydrogenase (acetylating) / methylmalonate-semialdehyde dehydrogenase: AOC06_05450.
* 3-Oxopropanoate => Acetyl-CoA. 3-Oxopropanoate + CoA + NADP+ <=> Acetyl-CoA + CO2 + NADPH + H+ (R00706, EC 1.2.1.18). Catalysed by malonate-semialdehyde dehydrogenase (acetylating) / methylmalonate-semialdehyde dehydrogenase: AOC06_05450.
* Glycerone phosphate => D-Glyceraldehyde 3-phosphate. D-Glyceraldehyde 3-phosphate <=> Glycerone phosphate (R01015, EC 5.3.1.1). Catalysed by triosephosphate isomerase (TIM): AOC06_05545.
* myo-Inositol 4-phosphate => myo-Inositol. myo-Inositol 4-phosphate + H2O <=> myo-Inositol + Orthophosphate (R01186, EC 3.1.3.25). Catalysed by myo-inositol-1(or 4)-monophosphatase: AOC06_04910.
